Riboflavin biosynthesis in Natronorubrum bangense JCM 10635

Class: Cofactor biosynthesis. Proteins placed by automatic annotation (unreviewed entries).

Sub-pathway: 2-hydroxy-3-oxobutyl phosphate from D-ribulose 5-phosphate
Step 1 of 1: 3,4-dihydroxy-2-butanone-4-phosphate synthase (EC 4.1.99.12). Genes: C494_01906 (L9WQT6)
  D-ribulose 5-phosphate = (2S)-2-hydroxy-3-oxobutyl phosphate + formate + H(+) [RHEA:18457]

Sub-pathway: riboflavin from 2-hydroxy-3-oxobutyl phosphate and 5-amino-6-(D-ribitylamino)uracil
Step 1 of 2: 6,7-dimethyl-8-ribityllumazine synthase (EC 2.5.1.78). Genes: ribH (C494_13041, L9WCE4)
  (2S)-2-hydroxy-3-oxobutyl phosphate + 5-amino-6-(D-ribitylamino)uracil = 6,7-dimethyl-8-(1-D-ribityl)lumazine + phosphate + 2 H2O + H(+) [RHEA:26152]

Not placed at a step:
Member: 2,5-diamino-6-(ribosylamino)-4(3H)-pyrimidinone 5'-phosphate reductase (EC 1.1.1.302). Genes: C494_16143 (L9W630)
  2,5-diamino-6-(1-D-ribitylamino)pyrimidin-4(3H)-one 5'-phosphate + NADP(+) = 2,5-diamino-6-(1-D-ribosylamino)pyrimidin-4(3H)-one 5'-phosphate + NADPH + H(+) [RHEA:27278]
  2,5-diamino-6-(1-D-ribitylamino)pyrimidin-4(3H)-one 5'-phosphate + NAD(+) = 2,5-diamino-6-(1-D-ribosylamino)pyrimidin-4(3H)-one 5'-phosphate + NADH + H(+) [RHEA:27274]
